A KEGG organism pathway
Organism: Sorangium cellulosum So0157-2 (Prokaryotes > Bacteria > Myxococcota > Sorangium)
The steps and any description are KEGG's general ones. This genome's genes are matched to them by orthology.

[Genes]
* SCE1572_25020: ACP S-malonyltransferase [K16394]
* SCE1572_25015: hypothetical protein [K16395]
* SCE1572_25010: hypothetical protein [K16396]
* SCE1572_25005: hypothetical protein [K16397]
* SCE1572_24995: hypothetical protein [K16398]
* SCE1572_24990: hypothetical protein [K16400]

The pathway described above: Type I polyketide structures - Sorangium cellulosum So0157-2
KEGG pathway scu01052
Class: Metabolism > Metabolism of terpenoids and polyketides
